Organism: Desulfitobacterium hafniense Y51, genome GCF_000010045.1 (Clostridia); 8 of 9 orthologous groups of one pathway present.

- FolE, GTP cyclohydrolase I (COG0302; EC 3.5.4.16): DSY_RS03235 (WP_011459178.1, 188 aa), DSY_RS09670 (WP_014794265.1, 185 aa)
  GTP + H2O = 7,8-dihydroneopterin 3'-triphosphate + formate + H(+)
- NIF3, GTP cyclohydrolase II (COG0327; EC 3.5.4.16): DSY_RS16255 (WP_011460810.1, 388 aa)
  GTP + H2O = 7,8-dihydroneopterin 3'-triphosphate + formate + H(+)
- PhoA, Alkaline phosphatase (COG1785; EC 3.1.3.1): DSY_RS23400 (WP_080510938.1, 527 aa)
  a phosphate monoester + H2O = an alcohol + phosphate
- FolB, Dihydroneopterin aldolase (COG1539; EC 4.1.2.25): DSY_RS01130 (WP_005809748.1, 122 aa)
  7,8-dihydroneopterin = 6-hydroxymethyl-7,8-dihydropterin + glycolaldehyde
- FolK, 7,8-dihydro-6-hydroxymethylpterin-pyrophosphokinase (COG0801; EC 2.7.6.3): DSY_RS01135 (WP_005809749.1, 157 aa)
  6-hydroxymethyl-7,8-dihydropterin + ATP = (7,8-dihydropterin-6-yl)methyl diphosphate + AMP + H(+)
- FolP, Dihydropteroate synthase (COG0294; EC 2.5.1.15): DSY_RS01125 (WP_005809746.1, 407 aa)
  (7,8-dihydropterin-6-yl)methyl diphosphate + 4-aminobenzoate = 7,8-dihydropteroate + diphosphate
- FolC, Folylpolyglutamate synthase/Dihydrofolate synthase (COG0285; EC 6.3.2.12;EC 6.3.2.17): DSY_RS17005 (WP_041272524.1, 459 aa)
  7,8-dihydropteroate + L-glutamate + ATP = 7,8-dihydrofolate + ADP + phosphate + H(+); (6S)-5,6,7,8-tetrahydrofolyl-(gamma-L-Glu)(n) + L-glutamate + ATP = (6S)-5,6,7,8-tetrahydrofolyl-(gamma-L-Glu)(n+1) + ADP + phosphate + H(+)
- FolA, Dihydrofolate reductase (COG0262; EC 1.5.1.3): DSY_RS23260 (WP_026198877.1, 181 aa)
  (6S)-5,6,7,8-tetrahydrofolate + NADP(+) = 7,8-dihydrofolate + NADPH + H(+)
Not found in this genome: FolE2 (COG1469)

Pathway or system: Folate biosynthesis.
